Cell cycle organisation > DNA replication > telomere replication > telomeric dsDNA-binding protein
Oryza alta, MapMan bin assignment (PLAZA 5.0)

Identifier: 13.2.5.3
Parent bin: Cell cycle organisation > DNA replication > telomere replication

Genes assigned to this bin (10):
- GWHGAZTO001759
- GWHGAZTO010580
- GWHGAZTO021061
- GWHGAZTO021443
- GWHGAZTO023322
- GWHGAZTO061106
- GWHGAZTO062745
- GWHGAZTO072691
- GWHGAZTO073057
- GWHGAZTO093211
